MapMan bin: Phytohormone action > auxin > transport > auxin efflux transporter (PILS)
Species: Solanum tuberosum
Database: MapMan bin assignment (PLAZA 5.0)
Identifier: 11.2.4.2
Parent bin: Phytohormone action > auxin > transport

Genes assigned to this bin (8):
LOC102586886 LOC102589089 LOC102596004 LOC102598585 LOC102601189 LOC102601683 PGSC0003DMG400013649 PGSC0003DMG400029398
